Reactions with no subsystem in Actinopolymorpha alba DSM 45243
Subsystem of EMBL GEMs Actinopolymorpha alba DSM 45243, a genome-scale metabolic model of Actinopolymorpha alba DSM 45243. It holds 18 reactions and 12 genes.

- NAD+ + 1-Propanol ⇌ H+ + NADH + Propanal in the cytosol. Alcohol dehydrogenase (propanol) (EC 1.1.1.202), encoded by WP_020573474.1.
- L-Cysteine + H+ + NADPH → L-Alanine + Hydrogen sulfide + NADP+ in the cytosol. Cysteine lyase (nadph), encoded by WP_020577440.1.
- 0.000215957 10-Formyltetrahydrofolate + 0.497466 L-Alanine + 0.000215957 S-Adenosyl-L-methionine + 0.286451 L-Arginine + 0.233442 L-Asparagine + 0.233442 L-Aspartate + 52.4155 ATP + 0.00504062 Calcium + 0.00504062 Chloride + 0.000557809 CoA + 9.68419e-05 Co2+ + 0.129292 CTP + 0.000686609 Cu2+ + 0.0886878 L-Cysteine + 0.0253397 DATP + 0.0261638 DCTP + 0.0261638 DGTP + 0.0253397 DTTP + 0.000215957 FAD + 0.00650293 Fe2+ + 0.00756142 Fe3+ + 0.254849 L-Glutamine + 0.254849 L-Glutamate + 0.59329 Glycine + 0.208303 GTP + 47.0666 H2O + 0.0917461 L-Histidine + 0.281354 L-Isoleucine + 0.189029 Potassium + 0.436303 L-Leucine + 0.332324 L-Lysine + 0.148832 L-Methionine + 0.00840103 Magnesium + 0.000215957 5,10-Methylenetetrahydrofolate + 0.000669178 Mn2+ + 9.68419e-05 Menaquinol 8 + 0.00177318 NAD+ + 0.000432883 NADP+ + 0.179414 L-Phenylalanine + 0.214074 L-Proline + 0.000215957 Pyridoxal 5'-phosphate + 0.000215957 Riboflavin + 0.208977 L-Serine + 0.004201 Sulfate + 0.000215957 5,6,7,8-Tetrahydrofolate + 0.000215957 Thiamine diphosphate + 0.245675 L-Threonine + 0.0550478 L-Tryptophan + 0.133541 L-Tyrosine + 0.0968419 Undecaprenyl-diphospho-N-acetylmuramoyl-(N-acetylglucosamine)-L-ala-D-glu-meso-2,6-diaminopimeloyl-D-ala-D-ala + 0.139553 UTP + 0.409798 L-Valine + 0.000330231 Zinc → 52.2462 ADP + 52.2462 H+ + 52.242 Phosphate + 0.749462 Diphosphate in the cytosol. Biomass reaction, no gene assigned.
- (S)-3-Hydroxydodecanoyl-CoA ⇌ H2O + Trans Dodec 2 enoyl CoA in the cytosol. 3 hydroxyacyl CoA dehydratase  3 hydroxydodecanoyl CoA, encoded by WP_020576848.1.
- Reduced FMN + NADP+ → FMN + H+ + NADPH in the cytosol. NAD(P)H-flavin oxidoreductase (EC 1.5.1.39), encoded by WP_020579573.1.
- Acetoacetyl-CoA + H+ + NADH ⇌ NAD+ + S 3 Hydroxybutyryl CoA in the cytosol. 3 hydroxyacyl CoA dehydrogenase  acetoacetyl CoA, encoded by WP_020575230.1.
- S 3 Hydroxybutyryl CoA ⇌ Crotonoyl-CoA + H2O in the cytosol. 3 hydroxyacyl CoA dehydratase  3 hydroxybutanoyl CoA, encoded by WP_020576848.1.
- (S)-2-Acetolactate + H+ + NADPH → (R)-2,3-Dihydroxy-3-methylbutanoate + NADP+ in the cytosol. Acetohydroxy acid isomeroreductase (EC 1.1.1.86), encoded by WP_020574772.1.
- 3-Oxohexanoyl-CoA + CoA → Acetyl-CoA + Butanoyl-CoA in the cytosol. 3-ketoacyl-CoA thiolase (EC 2.3.1.9), encoded by WP_020575741.1 or WP_020576148.1.
- Acetoacetyl-CoA + Acetyl-CoA + H2O → CoA + H+ + Hydroxymethylglutaryl CoA in the cytosol. Hydroxymethylglutaryl CoA synthase (ir) (EC 2.3.3.10), no gene assigned.
- 3-Oxooctanoyl-CoA + CoA → Acetyl-CoA + Hexanoyl-CoA (n-C6:0CoA) in the cytosol. 3-ketoacyl-CoA thiolase (EC 2.3.1.9), encoded by WP_020575741.1 or WP_020576148.1.
- 3-Oxodecanoyl-CoA + CoA → Acetyl-CoA + Octanoyl-CoA (n-C8:0CoA) in the cytosol. 3-ketoacyl-CoA thiolase (EC 2.3.1.9), encoded by WP_020575741.1 or WP_020576148.1.
- 3-Oxododecanoyl-CoA + CoA → Acetyl-CoA + Decanoyl-CoA (n-C10:0CoA) in the cytosol. 3-ketoacyl-CoA thiolase (EC 2.3.1.9), encoded by WP_020575741.1 or WP_020576148.1.
- 3-Oxotetradecanoyl-CoA + CoA → Acetyl-CoA + Dodecanoyl-CoA (n-C12:0CoA) in the cytosol. 3-ketoacyl-CoA thiolase (EC 2.3.1.9), encoded by WP_020575741.1 or WP_020576148.1.
- 3-Oxohexadecanoyl-CoA + CoA → Acetyl-CoA + Tetradecanoyl-CoA (n-C14:0CoA) in the cytosol. 3-ketoacyl-CoA thiolase (EC 2.3.1.9), encoded by WP_020575741.1 or WP_020576148.1.
- H+ + NADH + O2 → Hydrogen peroxide + NAD+ in the cytosol. NADH oxidase (EC 1.6.3.3), encoded by WP_020579550.1 and WP_026257554.1.
- 3-Phospho-D-glycerate ⇌ D-Glycerate 2-phosphate in the cytosol. Phosphoglycerate mutase (EC 5.4.2.12), encoded by WP_020577397.1.
- D-Glucose 6-phosphate + H2O → D-Glucose + Phosphate in the cytosol. PPGKr (EC 3.1.3.9), encoded by WP_020576513.1.

Genes: WP_020573474.1, WP_020577440.1, WP_020576848.1, WP_020579573.1, WP_020575230.1, WP_020574772.1, WP_020575741.1, WP_020576148.1, WP_020579550.1, WP_026257554.1, WP_020577397.1, WP_020576513.1